Central Metabolism in Chlorogloeopsis fritschii PCC 6912
Subsystem of EMBL GEMs Chlorogloeopsis fritschii PCC 6912, a genome-scale metabolic model of Chlorogloeopsis fritschii PCC 6912. It holds 3 reactions and 5 genes.
The model file names no subsystems; reactions are grouped by the subsystem or pathway that their identifiers have in BiGG, VMH, KEGG or MetaCyc, so a group may be only a fragment of its pathway.

1. Glycerol-3-phosphate dehydrogenase (FAD), EC 1.1.99.5
   FAD + Glycerol 3-phosphate => Dihydroxyacetone phosphate + FADH2  (cytosol)
   Genes: WP_016873946.1

2. Inositol 2-dehydrogenase, EC 1.1.1.18
   Myo-Inositol + NAD+ => H+ + NADH + 2-Inosose  (cytosol)
   Genes: WP_016873765.1 or WP_016873776.1

3. Ribulose-bisphosphate carboxylase, EC 4.1.1.39
   CO2 + H2O + D-Ribulose 1,5-bisphosphate => 2 3-Phospho-D-glycerate + 2 H+  (cytosol)
   Genes: WP_016875878.1 and WP_016875880.1

Genes: WP_016873946.1, WP_016873765.1, WP_016873776.1, WP_016875878.1, WP_016875880.1